Cationic antimicrobial peptide (CAMP) resistance - Acinetobacter guillouiae
KEGG pathway agu01503
Organism: Acinetobacter guillouiae (Prokaryotes > Bacteria > other Gammaproteobacteria > Acinetobacter)
Derived from the reference map by orthology, which does not show that the pathway is active here.
Class: Human Diseases > Drug resistance: antimicrobial

Cationic antimicrobial peptides (CAMPs) play an important role in host defense against microbial infection and are key components of the innate immune response. These are found among all classes of life ranging from prokaryotes to humans. In addition to the natural peptides, thousands of synthetic variants have been produced. CAMPs weaken the integrity of the bacterial inner and outer membranes and subsequently kill bacterial cells. On the other hand, bacteria have developed a number of mechanisms against CAMPs. These resistance mechanisms include decreased affinity to CAMPs by substitution of anionic cell surface constituents with cationic molecules; biosynthesis and crosslinking of cell envelope components; external trapping mechanisms that bind or neutralize the CAMPs by direct secretion of proteins, or the release of CAMPs binding molecules from the host cell surface; membrane efflux pumps; and production of peptidases.

Interactions and regulation (reference wiring, genes placed by orthology)
- Key: -> activation, -| inhibition, => induced expression, =| repressed expression, --- binding, -+- dissociation, ..> indirect effect, -/- lost interaction, ... state change.
- adeI/ttgA/AS4_18980 [acrA] --- AS4_27480 [tolC]
- lpxA -> KDO2-lipid A

Genes
- lpxA (AS4_24340): acyl-[acyl-carrier-protein]--UDP-N-acetylglucosamine O-acyltransferase [K00677; EC 2.3.1.129]
- adeI (AS4_09940): membrane fusion protein, multidrug efflux system [K03585]
- AS4_18980: membrane fusion protein, multidrug efflux system [K03585]
- ttgA (AS4_21550): membrane fusion protein, multidrug efflux system [K03585]
- dsbA (AS4_42800): thiol--disulfide interchange protein DsbA [K03673; EC 1.8.4.15]
- eptA (AS4_09710): lipid A phosphoethanolamine transferase [K03760; EC 2.7.8.43]
- rotA (AS4_00170): peptidyl-prolyl cis-trans isomerase RotA [K03767; EC 5.2.1.8]
- mucD (AS4_31420): serine protease MucD [K04771; EC 3.4.21.107]
- AS4_27480: hypothetical protein [K12340]
